Sphingolipid metabolism in unclassified Oscillospiraceae (metagenomic species pangenome msp_1173c)
Subsystem of Gut microbiome atlas model msp_1173c, a genome-scale metabolic model of unclassified Oscillospiraceae (metagenomic species pangenome msp_1173c). It holds 5 reactions.
The model file names no subsystems; reactions are grouped by the subsystem or pathway that their identifiers have in BiGG, VMH, KEGG or MetaCyc, so a group may be only a fragment of its pathway.

1. beta-D-Galactosyl-1,4-beta-D-glucosylceramide galactohydrolase (rxn02409), EC 3.2.1.23
   H2O + LacCer → beta D-Galactose + Glucocerebroside  (cytosol)

2. D-Glucosyl-N-acylsphingosine glucohydrolase (rxn01089), EC 3.2.1.45
   H2O + Glucocerebroside → D-Glucose + Ceramide  (cytosol)

3. Acylneuraminyl hydrolase (rxn02821), EC 3.2.1.18
   H2O + GM4 → Neu5Ac + Cerebroside  (cytosol)

4. Sulfatide sulfohydrolase (rxn06798), EC 3.1.6.1, 3.1.6.8
   H2O + Sulfatide → Sulfate + H+ + Cerebroside  (cytosol)

5. beta-D-Galactosyl-1,4-beta-D-glucosylceramide galactohydrolase (rxn11567), EC 3.2.1.23
   H2O + LacCer → Galactose + Glucocerebroside  (cytosol)